Inositol phosphate metabolism in Borrelia crocidurae (strain Achema)
Subsystem of Path2Models BMID000000142080, a genome-scale metabolic model of Borrelia crocidurae (strain Achema). It holds 1 reaction and 1 gene.
The model assigns no subsystems; reactions are grouped by the KEGG pathway of their KEGG reaction, so a group may be only a fragment of its pathway. Arrows are two-way because the pipeline did not curate directions.

1. D-glyceraldehyde-3-phosphate aldose-ketose-isomerase (MNXR5115_i), EC 5.3.1.1
   glycerone phosphate <-> D-glyceraldehyde 3-phosphate  (intracellular)
   Genes: Q7M_58